Pantothenate and CoA biosynthesis - Marinobacter salinus
KEGG pathway msq00770
Organism: Marinobacter salinus (Prokaryotes > Bacteria > other Gammaproteobacteria > Marinobacter)
Projected from a reference pathway through KEGG orthologs, so not all of it need apply to this organism.
Class: Metabolism > Metabolism of cofactors and vitamins

## Coenzyme A biosynthesis, pantothenate => CoA (module M00120, complete in this genome)
(1) Pantothenate => D-4'-Phosphopantothenate. ATP + Pantothenate <=> ADP + D-4'-Phosphopantothenate (R03018, EC 2.7.1.33). Catalysed by type III pantothenate kinase: BKP64_12550.
(2) D-4'-Phosphopantothenate => (R)-4'-Phosphopantothenoyl-L-cysteine. CTP + D-4'-Phosphopantothenate + L-Cysteine <=> CMP + Diphosphate + (R)-4'-Phosphopantothenoyl-L-cysteine (R04231, EC 6.3.2.5). Catalysed by phosphopantothenoylcysteine decarboxylase / phosphopantothenate---cysteine ligase: BKP64_17095.
(3) (R)-4'-Phosphopantothenoyl-L-cysteine => Pantetheine 4'-phosphate. (R)-4'-Phosphopantothenoyl-L-cysteine <=> Pantetheine 4'-phosphate + CO2 (R03269, EC 4.1.1.36). Catalysed by phosphopantothenoylcysteine decarboxylase / phosphopantothenate---cysteine ligase: BKP64_17095.
(4) Pantetheine 4'-phosphate <=> Dephospho-CoA. ATP + Pantetheine 4'-phosphate <=> Diphosphate + Dephospho-CoA (R03035, EC 2.7.7.3). Catalysed by pantetheine-phosphate adenylyltransferase: BKP64_17035.
(5) Dephospho-CoA => CoA. ATP + Dephospho-CoA <=> ADP + CoA (R00130, EC 2.7.1.24). Catalysed by dephospho-CoA kinase: BKP64_02365.

## Pantothenate biosynthesis, valine/L-aspartate => pantothenate (module M00119, partly present)
(1) L-Valine <=> 3-Methyl-2-oxobutanoic acid. L-Valine + 2-Oxoglutarate <=> 3-Methyl-2-oxobutanoic acid + L-Glutamate (R01214, EC 2.6.1.42). Catalysed by branched-chain amino acid aminotransferase: BKP64_12155.
(2) 3-Methyl-2-oxobutanoic acid => 2-Dehydropantoate. 5,10-Methylenetetrahydrofolate + 3-Methyl-2-oxobutanoic acid + H2O <=> Tetrahydrofolate + 2-Dehydropantoate (R01226, EC 2.1.2.11). Catalysed by 3-methyl-2-oxobutanoate hydroxymethyltransferase: BKP64_12730.
(3) 2-Dehydropantoate <=> (R)-Pantoate. (R)-Pantoate + NADP+ <=> 2-Dehydropantoate + NADPH + H+ (R02472, EC 1.1.1.169). Catalysed by 2-dehydropantoate 2-reductase: BKP64_14290, BKP64_07900, BKP64_13820.
(4) New starting compound: L-Aspartate => beta-Alanine. Reaction R00489. No gene is listed for this step.
(5) (R)-Pantoate + beta-Alanine => Pantothenate. ATP + (R)-Pantoate + beta-Alanine <=> AMP + Diphosphate + Pantothenate (R02473, EC 6.3.2.1). Catalysed by pantoate--beta-alanine ligase: BKP64_12735.

## Further reactions
  3-Aminopropanal => beta-Alanine. 3-Aminopropanal + NAD+ + H2O <=> beta-Alanine + NADH + H+ (R00904, EC 1.2.1.3). Catalysed by aldehyde dehydrogenase (NAD+): BKP64_14210.
  Pantetheine 4'-phosphate <=> Dephospho-CoA. Dephospho-CoA + H2O <=> Pantetheine 4'-phosphate + AMP (R03036, EC 3.6.1.9). Catalysed by nucleoside triphosphate diphosphatase: BKP64_10240.
  CoA + Apo-[acyl-carrier protein] => Acyl-carrier protein + Adenosine 3',5'-bisphosphate. CoA + Apo-[acyl-carrier protein] <=> Adenosine 3',5'-bisphosphate + Acyl-carrier protein (R01625, EC 2.7.8.-). Catalysed by 4'-phosphopantetheinyl transferase: BKP64_14550.
  Acyl-carrier protein => Pantetheine 4'-phosphate + Apo-[acyl-carrier protein]. Acyl-carrier protein + H2O <=> Pantetheine 4'-phosphate + Apo-[acyl-carrier protein] (R01623, EC 3.1.4.14). Catalysed by acyl carrier protein phosphodiesterase: BKP64_05635.
  Pyruvate => (S)-2-Acetolactate. (S)-2-Acetolactate + CO2 <=> 2 Pyruvate (R00226, EC 2.2.1.6). Catalysed by acetolactate synthase I/II/III large subunit: BKP64_11695, BKP64_09230, BKP64_18035, BKP64_09450; acetolactate synthase I/III small subunit: BKP64_11690.
  (S)-2-Acetolactate => (R)-2,3-Dihydroxy-3-methylbutanoate. (R)-2,3-Dihydroxy-3-methylbutanoate + NADP+ <=> (S)-2-Acetolactate + NADPH + H+ (R04439, EC 1.1.1.86). Catalysed by ketol-acid reductoisomerase: BKP64_11685.
  (R)-2,3-Dihydroxy-3-methylbutanoate => 3-Methyl-2-oxobutanoic acid. (R)-2,3-Dihydroxy-3-methylbutanoate <=> 3-Methyl-2-oxobutanoic acid + H2O (R04441, EC 4.2.1.9). Catalysed by dihydroxy-acid dehydratase: BKP64_11370, BKP64_16880.
  Pantetheine => Pantetheine 4'-phosphate. ATP + Pantetheine <=> ADP + Pantetheine 4'-phosphate (R02971, EC 2.7.1.33). Catalysed by type III pantothenate kinase: BKP64_12550.
  N-((R)-Pantothenoyl)-L-cysteine => (R)-4'-Phosphopantothenoyl-L-cysteine. ATP + N-((R)-Pantothenoyl)-L-cysteine <=> ADP + (R)-4'-Phosphopantothenoyl-L-cysteine (R04391, EC 2.7.1.33). Catalysed by type III pantothenate kinase: BKP64_12550.

## Modules complete in this genome
  Valine/isoleucine biosynthesis, pyruvate => valine / 2-oxobutanoate => isoleucine (M00019)
  Coenzyme A biosynthesis, pantothenate => CoA (M00120)
